MapMan bin: Protein homeostasis > ubiquitin-proteasome system > ubiquitin-fold protein deconjugation > ubiquitin deconjugation > UBP deubiquitinase activities > deubiquitinase (UBP27)
Species: Helianthus annuus
Database: MapMan bin assignment (PLAZA 5.0)
Identifier: 19.2.3.1.1.12
Parent bin: Protein homeostasis > ubiquitin-proteasome system > ubiquitin-fold protein deconjugation > ubiquitin deconjugation > UBP deubiquitinase activities

Genes assigned to this bin (1):
- HanXRQChr14g0446061
